Methylglyoxal degradation in Aliterella atlantica CENA595

Class: Secondary metabolite metabolism. Proteins placed by automatic annotation (unreviewed entries).

Sub-pathway: (R)-lactate from methylglyoxal
Step 2 of 2: hydroxyacylglutathione hydrolase (EC 3.1.2.6). Genes: gloB (UH38_10125, A0A0D8ZX07)
  an S-(2-hydroxyacyl)glutathione + H2O = a 2-hydroxy carboxylate + glutathione + H(+) [RHEA:21864]
